L-methionine biosynthesis via de novo pathway in Leucobacter insecticola

Class: Amino-acid biosynthesis. Proteins placed by automatic annotation (unreviewed entries).

Sub-pathway: L-homoserine from L-aspartate
Step 2 of 3: aspartate-semialdehyde dehydrogenase (EC 1.2.1.11). Genes: asd (G7067_00730, A0A6G8FG16)
  L-aspartate 4-semialdehyde + phosphate + NADP(+) = 4-phospho-L-aspartate + NADPH + H(+) [RHEA:24284]
Step 3 of 3: homoserine dehydrogenase (EC 1.1.1.3). Genes: G7067_12735 (A0A6G8FL30)
  L-homoserine + NAD(+) = L-aspartate 4-semialdehyde + NADH + H(+) [RHEA:15757]
  L-homoserine + NADP(+) = L-aspartate 4-semialdehyde + NADPH + H(+) [RHEA:15761]

Sub-pathway: O-acetyl-L-homoserine from L-homoserine
Step 1 of 1: homoserine O-acetyltransferase (EC 2.3.1.31). Genes: metXA (G7067_06550, A0A6G8FIG0)
  L-homoserine + acetyl-CoA = O-acetyl-L-homoserine + CoA [RHEA:13701]
